Nitrate reduction (assimilation) in Pseudokineococcus lusitanus

Class: Nitrogen metabolism. Proteins placed by automatic annotation (unreviewed entries).

Member: assimilatory sulfite reductase (ferredoxin) (EC 1.8.7.1). Genes: EDC03_1954 (A0A3N1HLK6)
  hydrogen sulfide + 6 oxidized [2Fe-2S]-[ferredoxin] + 3 H2O = sulfite + 6 reduced [2Fe-2S]-[ferredoxin] + 7 H(+) [RHEA:23132]
